heme degradation I in Ectocarpus subulatus
Subsystem of phaeogem Ectocarpus subulatus, a genome-scale metabolic model of Ectocarpus subulatus. It holds 5 reactions and 28 genes.

1. ORP33 proteins
   protoheme + 3 dioxygen + 3 a reduced [NADPH-hemoprotein reductase] + 2 H+ -> (Z,Z)-biliverdin-IX α + Fe2+ + carbon monoxide + 3 an oxidized [NADPH-hemoprotein reductase] + 3 H2O  (cytosol)
   Genes: EsuBft607_7

2. glucuronosyltransferase
   UDP-α-D-glucuronate + (Z,Z)-bilirubin-IX α -> C8-β-glucuronosyl-bilirubin-IX α + UDP  (cytosol)
   Genes: (EsuBft289_8) or (EsuBft237_9) or (EsuBft1319_4) or (EsuBft1408_5 and EsuBft465_9 and EsuBft440_17 and EsuBft2107_5 and EsuBft952_4 and EsuBft185_7) or (EsuBft1845_2) or (EsuBft465_9) or (EsuBft1355_2) or (EsuBft952_4) or (EsuBft185_7) or (EsuBft1408_5 and EsuBft440_17) or (EsuBft338_6) or (EsuBft184_14) or (EsuBft465_9 and EsuBft2107_5) or (EsuBft1408_5) or (EsuBft2107_5) or (EsuBft440_17) or (EsuBft462_8) or (EsuBft978_6) or (EsuBft494_9) or (EsuBft1526_9 and EsuBft1526_8) or (EsuBft153_8) or (EsuBft797_19) or (EsuBft299_14) or (EsuBft111_3) or (EsuBft2264_3 and EsuBft939_4) or (EsuBft2107_6) or (EsuBft1003_2) or (EsuBft797_20)

3. glucuronosyltransferase
   UDP-α-D-glucuronate + C8-β-glucuronosyl-bilirubin-IX α -> UDP + bis(β-glucosyluronate)bilirubin-IX α  (cytosol)
   Genes: (EsuBft1408_5 and EsuBft440_17) or (EsuBft1845_2) or (EsuBft1355_2) or (EsuBft338_6) or (EsuBft184_14) or (EsuBft289_8) or (EsuBft185_7) or (EsuBft465_9 and EsuBft2107_5) or (EsuBft1319_4) or (EsuBft1408_5) or (EsuBft465_9) or (EsuBft952_4) or (EsuBft2107_5) or (EsuBft440_17) or (EsuBft462_8) or (EsuBft978_6) or (EsuBft494_9) or (EsuBft1526_9 and EsuBft1526_8) or (EsuBft153_8) or (EsuBft237_9) or (EsuBft797_19) or (EsuBft299_14) or (EsuBft111_3) or (EsuBft2264_3 and EsuBft939_4) or (EsuBft2107_6) or (EsuBft1003_2) or (EsuBft1408_5 and EsuBft465_9 and EsuBft440_17 and EsuBft2107_5 and EsuBft952_4 and EsuBft185_7) or (EsuBft797_20)

4. glucuronosyltransferase
   UDP-α-D-glucuronate + (Z,Z)-bilirubin-IX α -> C12-β-glucuronosyl-bilirubin-IX α + UDP  (cytosol)
   Genes: (EsuBft289_8) or (EsuBft237_9) or (EsuBft1319_4) or (EsuBft1408_5 and EsuBft465_9 and EsuBft440_17 and EsuBft2107_5 and EsuBft952_4 and EsuBft185_7) or (EsuBft1845_2) or (EsuBft465_9) or (EsuBft1355_2) or (EsuBft952_4) or (EsuBft185_7) or (EsuBft1408_5 and EsuBft440_17) or (EsuBft338_6) or (EsuBft184_14) or (EsuBft465_9 and EsuBft2107_5) or (EsuBft1408_5) or (EsuBft2107_5) or (EsuBft440_17) or (EsuBft462_8) or (EsuBft978_6) or (EsuBft494_9) or (EsuBft1526_9 and EsuBft1526_8) or (EsuBft153_8) or (EsuBft797_19) or (EsuBft299_14) or (EsuBft111_3) or (EsuBft2264_3 and EsuBft939_4) or (EsuBft2107_6) or (EsuBft1003_2) or (EsuBft797_20)

5. glucuronosyltransferase
   UDP-α-D-glucuronate + C12-β-glucuronosyl-bilirubin-IX α -> UDP + bis(β-glucosyluronate)bilirubin-IX α  (cytosol)
   Genes: (EsuBft1355_2) or (EsuBft2107_5) or (EsuBft1845_2) or (EsuBft952_4) or (EsuBft440_17) or (EsuBft465_9 and EsuBft2107_5) or (EsuBft1408_5) or (EsuBft185_7) or (EsuBft1408_5 and EsuBft440_17) or (EsuBft237_9) or (EsuBft1319_4) or (EsuBft797_19) or (EsuBft184_14) or (EsuBft494_9) or (EsuBft978_6) or (EsuBft338_6) or (EsuBft299_14) or (EsuBft111_3) or (EsuBft2264_3 and EsuBft939_4) or (EsuBft289_8) or (EsuBft2107_6) or (EsuBft1003_2) or (EsuBft1408_5 and EsuBft465_9 and EsuBft440_17 and EsuBft2107_5 and EsuBft952_4 and EsuBft185_7) or (EsuBft462_8) or (EsuBft1526_9 and EsuBft1526_8) or (EsuBft153_8) or (EsuBft465_9) or (EsuBft797_20)